DUMP biosynthesis in [Clostridium] asparagiforme DSM 15981

Class: Pyrimidine metabolism. Proteins placed by automatic annotation (unreviewed entries).

Sub-pathway: dUMP from dCTP
Step 1 of 1: dCTP deaminase (dUMP-forming) (EC 3.5.4.30). Genes: dcd (CLOSTASPAR_04736, C0D640)
  dCTP + 2 H2O = dUMP + NH4(+) + diphosphate [RHEA:19205]
